Organism: Aminobacter aganoensis. Proteins placed by automatic annotation (unreviewed entries).

Member: purine-nucleoside phosphorylase (EC 2.4.2.1). Genes: GGR00_005686 (A0A7X0FE04)
  a purine D-ribonucleoside + phosphate = a purine nucleobase + alpha-D-ribose 1-phosphate [RHEA:19805]
Other members. Genes: GGR00_001714 (A0A7X0KKF1)

Pathway: purine nucleoside salvage (purine metabolism) in Aminobacter aganoensis.
